# Lipid metabolism > sphingolipid biosynthesis > delta-8 sphingolipid desaturase (SLD)

Organism: Erigeron canadensis
Source: MapMan bin assignment (PLAZA 5.0)

Genes assigned to this bin (3):
- ECA233G4814
- ECA234G3279
- ECA236G1719

Identifier: 5.4.10
Parent bin: Lipid metabolism > sphingolipid biosynthesis
